Organism: Populus trichocarpa
Source: PoplarCyc Gramene table (computationally predicted pathway/genome database)

Reactions in order:
1. geranyl diphosphate => (-)-β-pinene + diphosphate (EC 4.2.3.120)
   no enzyme is linked to this step in the database
2. geranyl diphosphate => (4S)-limonene + diphosphate (EC 4.2.3.16)
   no enzyme is linked to this step in the database
3. geranyl diphosphate => (E)-β-ocimene + diphosphate (EC 4.2.3.106)
   no enzyme is linked to this step in the database
4. geranyl diphosphate => (-)-α-pinene + diphosphate (EC 4.2.3.119)
   no enzyme is linked to this step in the database
5. geranyl diphosphate => sabinene + diphosphate (EC 4.2.3)
   no enzyme is linked to this step in the database
6. geranyl diphosphate => terpinolene + diphosphate (EC 4.2.3.113)
   no enzyme is linked to this step in the database
   follows step 1
7. geranyl diphosphate => (+)-camphene + diphosphate (EC 4.2.3.116)
   no enzyme is linked to this step in the database
8. geranyl diphosphate + H2O => 1,8-cineole + diphosphate (EC 4.2.3.108)
   no enzyme is linked to this step in the database
9. geranyl diphosphate => (Z)-β-ocimene + diphosphate (EC 4.2.3)
   no enzyme is linked to this step in the database
10. geranyl diphosphate => β-myrcene + diphosphate (EC 4.2.3.15)
   enzyme: myrcene synthase, encoded by GDPS-46076, GDPS-47147, GDPS-53750, GDPS-45822, GDPS-53144, GDPS-46884, GDPS-52321, GDPS-48530, GDPS-53820, GDPS-52558, GDPS-45800, GDPS-49466, GDPS-48531, GDPS-51664, GDPS-46885, GDPS-45817, GDPS-52401, GDPS-47977, GDPS-53369, GDPS-49130, GDPS-46823, GDPS-48116, GDPS-47073, GDPS-49417, GDPS-51610

Genes (25): GDPS-46076, GDPS-47147, GDPS-53750, GDPS-45822, GDPS-53144, GDPS-46884, GDPS-52321, GDPS-48530, GDPS-53820, GDPS-52558, GDPS-45800, GDPS-49466, GDPS-48531, GDPS-51664, GDPS-46885, GDPS-45817, GDPS-52401, GDPS-47977, GDPS-53369, GDPS-49130, GDPS-46823, GDPS-48116, GDPS-47073, GDPS-49417, GDPS-51610

This is the pathway monoterpene biosynthesis

Identifier: PWY-3041
Synonyms: limonene biosynthesis; myrcene biosynthesis; (E)-β-ocimene biosynthesis
Pathway class: Monoterpenoid Biosynthesis; Generation of Precursor Metabolites and Energy
Linked pathways: geranyl diphosphate -> geranyl diphosphate biosynthesis
Evidence in the reference record: experimental
References: PMID 15299125, 10441373, 9442047

Summary (from the reference record of this pathway):
General Information : Terpenes comprise a very large class of plant secondary metabolites that serves a variety of different functions in basic and specialized metabolism. The majority of these compounds are likely to operate as direct defense agents because they often exhibit toxic and deterrent effects against plant pathogens and herbivores. However, since all monoterpenes, many sesquiterpenes and a few diterpenes have high vapor pressure at ambient temperature and volatize easily, these compounds could also act at a distance from the plant, serving as attractants or deterrents for pollinators and herbivores, or as signals released after damage by herbivores to attract their predators and parasitoids. In fact, volatile monterpenes and sesquiterpenes have frequently been shown to be emitted from flowers and other aerial parts of the plant, and their release is often developmentally regulated or induced by damage [PMID 12724546, 15310830, 14756770]. Curiously,volatile monoterpenes and sesquiterpenes have also been reported to be synthesized and accumulated in roots and rhizomes of various plant species [PMID 12214699]. As a consequence of their antimicrobial and antiherbivore activity, these substances may serve as direct defenses of below-ground tissue when they accumulate. Structural Information : Monoterpenes contain a 10-carbon backbone and are all synthesized from the common precursor geranyl diphosphate by the action of various monoterpene synthases. One characteristic feature of most terpene synthases (TPSs; monoterpenes, diterpenes, sesquiterpenes) is the formation of multiple products from a single substrate [PMID 9442047]. Comparative sequence analyses have shown that, within the same plant genome, TPSs making different products may be more similar to each other than TPSs making the same product in different species.
